A KEGG organism pathway
Organism: Paramacrobiotus metropolitanus (Eukaryotes > Animals > other Ecdysozoa > Tardigrades)
Genes are placed on KEGG's reference pathway by orthology. The organism may not use every step.
Only part of this genome's gene assignments is listed here.

## Interactions and regulation (reference wiring, genes placed by orthology)
* The complex of 129588098 [C3ORF10] + 129582093 [NCKAP1] + 129584147 [CYFIP] activates 129584134 [ARPC5] group (129584134 [ARPC5], 129585802 [ARPC4], 129581024 [ARPC3], 129584960 [ARPC1A_B], 129582656 [ACTR3], 129590881 [ACTR2], 129594252 [ARPC2]).
* 129584134 [ARPC5] group activates 129594617 [ACTB_G1]/129599202 [ACTB_G1]/129600713 [ACTB_G1].
* 129580670 [WNT16] group (129580670 [WNT16], 129589741 [WNT2], 129597705 [WNT5], 129583556 [WNT11], 129586342 [WNT9]) activates 129599227 [FZD5_8]/129588129 [FZD1_7]/129582685 [FZD4].
* 129593532 [CTNND2] activates 129594661 [VAV].
* 129593532 [CTNND2] inhibits 129584553 [RHOA].
* 129594661 [VAV] activates 129591235 [CDC42] and 129582135 [RAC1].
* The complex of 129597486 [LATS1_2] + 129588224 [MOB1] inhibits the complex of 129588882 [TEAD] + 129585977 [YAP1] by phosphorylation.
* 129584480 [CTNNA] binds 129594617 [ACTB_G1]/129599202 [ACTB_G1]/129600713 [ACTB_G1] and 129585951 [VCL]/129582559 [ACTN1_4].
* 129584480 [CTNNA] activates 129595822 [NF2].
* 129585951 [VCL]/129582559 [ACTN1_4] binds 129594617 [ACTB_G1]/129599202 [ACTB_G1]/129600713 [ACTB_G1].
* 129595822 [NF2] activates 129597689 [STK3].
* 129597689 [STK3] activates 129597486 [LATS1_2] by phosphorylation.
* 129588700 [EGFR] indirectly activates 129591209 [RRAS2].
* The complex of 129588098 [C3ORF10] + 129582093 [NCKAP1] + 129584147 [CYFIP] activates 129584134 [ARPC5] group.
* 129594617 [ACTB_G1]/129599202 [ACTB_G1]/129600713 [ACTB_G1] indirectly activates 129585007 [GABRA]/129585008 [GABRB]/129585125 [GABRB].
* 129591661 [PCDH15] binds the complex of 129596088 [TMC] + 129584624 [CIB2].
* 129598647 [USH1G] binds 129581184 [MYO1]/129588356 [MYO1]/129593969 [MYO7A].
* 129580670 [WNT16] group activates 129599227 [FZD5_8]/129588129 [FZD1_7]/129582685 [FZD4].
* 129589398 [DCHS1_2] binds 129580754 [FAT4].
* 129580754 [FAT4] binds 129588171 [MPP5].
* 129585127 [FAT1_3] binds 129582093 [NCKAP1]/129584147 [CYFIP]/129588098 [C3ORF10].
* 129584553 [RHOA] indirectly activates 129593806 [JNK].
* 129597705 [WNT5]/129583556 [WNT11] activates 129599227 [FZD5_8]/129588129 [FZD1_7]/129582685 [FZD4].
* 129582135 [RAC1] indirectly activates 129593806 [JNK].

## Genes
* 129589741: wingless-type MMTV integration site family, member 2 [K00182]
* 129597705: wingless-type MMTV integration site family, member 5 [K00444]
* 129586342: wingless-type MMTV integration site family, member 9 [K01064]
* 129583556: wingless-type MMTV integration site family, member 11 [K01384]
* 129580670: wingless-type MMTV integration site family, member 16 [K01558]
* 129582685: frizzled 4 [K02354]
* 129599227: LOW QUALITY PROTEIN: frizzled-8-like [K02375]
* 129588129: frizzled 1/7 [K02432]
* 129588700: epidermal growth factor receptor [K04361; EC 2.7.10.1]
* 129594553: LOW QUALITY PROTEIN: mitogen-activated protein kinase ERK-A-like [K04371; EC 2.7.11.24]
* 129600149: mitogen-activated protein kinase 1-like [K04371; EC 2.7.11.24]
* 129582135: ras-related C3 botulinum toxin substrate 1 [K04392]
* 129591235: cell division control protein 42 [K04393]
* 129597689: serine/threonine kinase 3 [K04412]
* 129581448: thousand and one amino acid protein kinase [K04429; EC 2.7.11.1]
* 129593806: mitogen-activated protein kinase 8/9/10 (c-Jun N-terminal kinase) [K04440; EC 2.7.11.24]
* 129584553: ras-like GTP-binding protein RHO [K04513]
* 129587665: presenilin-1-like isoform X1 [K04522; EC 3.4.23.-]
* 129602768: RYK receptor-like tyrosine kinase [K05128; EC 2.7.10.1]
* 129585007: gamma-aminobutyric acid receptor subunit alpha-2-like isoform X1 [K05175]
* 129585008: gamma-aminobutyric acid receptor subunit beta-like isoform X1 [K05181]
* 129585125: gamma-aminobutyric acid receptor subunit beta-like isoform X1 [K05181]
* 129584480: catenin alpha [K05691]
* 129594617: actin, cytoplasmic 1-like [K05692]
* 129599202: actin, cytoplasmic 1 [K05692]
* 129600713: LOW QUALITY PROTEIN: actin, clone 403-like [K05692]
* 129582559: actinin alpha 1/4 [K05699]
* 129585951: vinculin [K05700]
* 129583757: focal adhesion kinase 1 [K05725; EC 2.7.10.2]
* 129594661: guanine nucleotide exchange factor VAV [K05730]
* 129584147: cytoplasmic FMR1 interacting protein [K05749]
* 129582093: NCK-associated protein 1 [K05750]
* 129588098: chromosome 3 open reading frame 10 [K05752]
* 129584134: actin related protein 2/3 complex, subunit 5 [K05754]
* 129585802: actin related protein 2/3 complex, subunit 4 [K05755]
* 129581024: actin related protein 2/3 complex, subunit 3 [K05756]
* 129584960: actin related protein 2/3 complex, subunit 1A/1B [K05757]
* 129594252: actin related protein 2/3 complex, subunit 2 [K05758]
* 129588171: MAGUK p55 subfamily member 5 [K06091]
* 129583719: presenilin enhancer 2 [K06170]
* 129581797: nicastrin [K06171]
* 129592742: gamma-secretase subunit APH-1 [K06172]
* 129585097: serine/threonine-protein phosphatase PP1-beta catalytic subunit [K06269; EC 3.1.3.16]
* 129587606: serine/threonine-protein phosphatase alpha-3 isoform-like [K06269; EC 3.1.3.16]
* 129584486: 14-3-3 protein epsilon [K06630]
* 129588224: MOB kinase activator 1 [K06685]
* 129585215: disintegrin and metalloproteinase domain-containing protein 10-like [K06704; EC 3.4.24.81]
* 129591209: Ras-related protein R-Ras2 [K07830]
* 129597486: serine/threonine-protein kinase LATS1/2 [K08791; EC 2.7.11.1]
* 129598848: casein kinase 1, alpha [K08957; EC 2.7.11.1]
* 129588882: transcriptional enhancer factor [K09448]
* 129581184: unconventional myosin IC-like [K10356]
* 129588356: unconventional myosin-Id-like [K10356]
* 129593969: myosin VIIa [K10359]
* 129588205: 14-3-3 protein beta/theta/zeta [K16197]
* 129591661: protocadherin-15 [K16500]
* 129585127: protocadherin Fat 1/3 [K16506]
* 129589398: protocadherin-16/23 [K16507]
* 129580754: protocadherin Fat 4 [K16669]
* 129595822: merlin [K16684]
* 129585977: transcriptional coactivator YAP1 [K16687]
* 129590881: actin-related protein 2 [K17260]
* 129582656: actin-related protein 3 [K18584]
* 129598647: Usher syndrome type-1G protein [K21878]
* 129596088: transmembrane channel-like protein [K21988]
* 129593532: catenin delta-2 [K23491]
* 129584624: calcium and integrin-binding protein 2 [K23837]

This pathway is Cadherin signaling - Paramacrobiotus metropolitanus.
KEGG pathway pmeo04519
